RNA polymerase - Mus musculus (house mouse)
KEGG pathway mmu03020
Organism: Mus musculus (house mouse) (Eukaryotes > Animals > Mammals > Rodents)
Class: Genetic Information Processing > Transcription

Genes
Crcp (12909): DNA-directed RNA polymerase III subunit RPC9 [K25304]
Polr2k (17749): DNA-directed RNA polymerases I, II, and III subunit RPABC4 isoform b [K03009]
Polr1c (20016): DNA-directed RNA polymerases I and III subunit RPAC1 [K03027]
Polr1b (20017): DNA-directed RNA polymerase I subunit RPA2 [K03002; EC 2.7.7.6]
Polr1d (20018): DNA-directed RNA polymerases I and III subunit RPAC2 isoform 1 [K03020]
Polr1a (20019): DNA-directed RNA polymerase I subunit RPA1 [K02999; EC 2.7.7.6]
Polr2a (20020): DNA-directed RNA polymerase II subunit RPB1 [K03006; EC 2.7.7.6]
Polr2c (20021): DNA-directed RNA polymerase II subunit RPB3 [K03011]
Polr2j (20022): DNA-directed RNA polymerase II subunit RPB11 [K03008]
Polr3a (218832): DNA-directed RNA polymerase III subunit RPC1 [K03018; EC 2.7.7.6]
Polr2b (231329): DNA-directed RNA polymerase II subunit RPB2 [K03010; EC 2.7.7.6]
Polr2h (245841): DNA-directed RNA polymerases I, II, and III subunit RPABC3 isoform 1 [K03016]
Polr3e (26939): DNA-directed RNA polymerase III subunit RPC5 isoform 1 [K14721]
Polr2m (28015): DNA-directed RNA polymerase II subunit GRINL1A isoform 1 [K21987]
Polr1f (28071): DNA-directed RNA polymerase I subunit RPA43 [K03004]
Polr1e (64424): DNA-directed RNA polymerase I subunit RPA49 isoform a [K03005]
Polr1h (66136): DNA-directed RNA polymerase I subunit RPA12 [K03000]
Polr2e (66420): DNA-directed RNA polymerases I, II, and III subunit RPABC1 [K03013]
Polr2l (66491): DNA-directed RNA polymerases I, II, and III subunit RPABC5 [K03007]
Polr3k (67005): DNA-directed RNA polymerase III subunit RPC10 [K03019]
Polr3d (67065): DNA-directed RNA polymerase III subunit RPC4 [K03026]
Polr3g (67486): DNA-directed RNA polymerase III subunit RPC7 [K03024]
Polr2g (67710): DNA-directed RNA polymerase II subunit RPB7 [K03015]
Polr2d (69241): DNA-directed RNA polymerase II subunit RPB4 isoform 1 [K03012]
Polr2f (69833): DNA-directed RNA polymerases I, II, and III subunit RPABC2 [K03014]
Polr3gl (69870): DNA-directed RNA polymerase III subunit RPC7-like isoform 1 [K03024]
Polr2i (69920): DNA-directed RNA polymerase II subunit RPB9 [K03017]
Polr1g (70333): DNA-directed RNA polymerase I subunit RPA34 [K25436]
Polr3f (70408): DNA-directed RNA polymerase III subunit RPC6 [K03025]
Polr3b (70428): DNA-directed RNA polymerase III subunit RPC2 [K03021; EC 2.7.7.6]
Polr3c (74414): DNA-directed RNA polymerase III subunit RPC3 [K03023]
Polr3h (78929): DNA-directed RNA polymerase III subunit RPC8 [K03022]

References
Zhang G et al. Crystal structure of Thermus aquaticus core RNA polymerase at 3.3 A resolution. Cell 98:811-824 (1999) doi:10.1016/S0092-8674(00)81515-9
Cramer P et al. Architecture of RNA polymerase II and implications for the transcription mechanism. Science 288:640-649 (2000) doi:10.1126/science.288.5466.640
Hirata A and Murakami KS. Archaeal RNA polymerase. Curr Opin Struct Biol 19:724-31 (2009) doi:10.1016/j.sbi.2009.10.006
Cramer P et al. Structure of eukaryotic RNA polymerases. Annu Rev Biophys 37:337-52 (2008) doi:10.1146/annurev.biophys.37.032807.130008
Hillen HS et al. Structural Basis of Poxvirus Transcription: Transcribing and Capping Vaccinia Complexes. Cell 179:1525-1536.e12 (2019) doi:10.1016/j.cell.2019.11.023
